Target: CAMK2N1
Organism: Homo sapiens
Evidence: text mining, prediction, high-throughput screens or automatic expansion of pathway diagrams; not curated as such by hand
Identifier: Q7Z7J9
Protein name: Calcium/calmodulin-dependent protein kinase II inhibitor 1

Text-mined or predicted regulation:
ETS1 (Protein C-ets-1) regulates transcription of CAMK2N1 [PAZAR, DoRothEA confidence D; PMID 20019798]
GATA2 (Endothelial transcription factor GATA-2) regulates transcription of CAMK2N1 [PAZAR, DoRothEA confidence D; PMID 21808000]
Transcription factors without a cited paper, each regulates transcription of CAMK2N1: CEBPA, CTCF, EGR1, ESR1, FOS, GATA3, PRDM14, SOX2, TFAP2C, ZNF263 [PAZAR, DoRothEA confidence D]; CEBPD, ETV4, HNF4G, KDM5B, PROX1, SNAI2, ZNF175 [ReMap, DoRothEA confidence D]; HNF4A [PAZAR, ReMap, DoRothEA confidence B]; RAD21 [ENCODE-proximal]